Threonine and Lysine Metabolism in Acidipropionibacterium thoenii DSM 20276
Subsystem of EMBL GEMs Acidipropionibacterium thoenii DSM 20276, a genome-scale metabolic model of Acidipropionibacterium thoenii DSM 20276. It holds 13 reactions and 16 genes.
The model file names no subsystems; reactions are grouped by the subsystem or pathway that their identifiers have in BiGG, VMH, KEGG or MetaCyc, so a group may be only a fragment of its pathway.

reaction | equation | compartment | EC | gene rule | PMID
ASPK: Aspartate kinase | L-Aspartate + ATP <=> 4-Phospho-L-aspartate + ADP | cytosol | 2.7.2.4 | WP_027587544.1 | -
ASAD: Aspartate-semialdehyde dehydrogenase | L-Aspartate 4-semialdehyde + NADP+ + Phosphate <=> 4-Phospho-L-aspartate + H+ + NADPH | cytosol | 1.2.1.11 | WP_027587706.1 | -
ATHRDHr: L-allo-threonine dehydrogenase | L-Allo-threonine + NADP+ <=> L-2-Amino-3-oxobutanoate + H+ + NADPH | cytosol | 1.1.1.381 | WP_027586559.1 or WP_051232853.1 | -
HSDy: Homoserine dehydrogenase (NADPH) | L-Homoserine + NADP+ <=> L-Aspartate 4-semialdehyde + H+ + NADPH | cytosol | 1.1.1.3 | WP_027587104.1 | -
DHDPS: Dihydrodipicolinate synthase | L-Aspartate 4-semialdehyde + Pyruvate => 2,3-Dihydrodipicolinate + H+ + 2 H2O | cytosol | - | WP_027588128.1 | -
DHDPRy: Dihydrodipicolinate reductase (NADPH) | 2,3-Dihydrodipicolinate + H+ + NADPH => NADP+ + 2,3,4,5-Tetrahydrodipicolinate | cytosol | 1.3.1.26 | WP_027587167.1 | -
THDPS: Tetrahydrodipicolinate succinylase | H2O + Succinyl-CoA + 2,3,4,5-Tetrahydrodipicolinate => CoA + N-Succinyl-2-L-amino-6-oxoheptanedioate | cytosol | 2.3.1.117 | WP_036925730.1 | -
SDPTA: Succinyldiaminopimelate transaminase | 2-Oxoglutarate + N-Succinyl-LL-2,6-diaminoheptanedioate <=> L-Glutamate + N-Succinyl-2-L-amino-6-oxoheptanedioate | cytosol | 2.6.1.17 | WP_027587268.1 or WP_027588121.1 | -
HSK: Homoserine kinase | ATP + L-Homoserine => ADP + H+ + O-Phospho-L-homoserine | cytosol | 2.7.1.39 | WP_084648334.1 | -
THRS: Threonine synthase | H2O + O-Phospho-L-homoserine => Phosphate + L-Threonine | cytosol | 4.2.3.1 | WP_027586886.1 | -
SDPDS: Succinyl-diaminopimelate desuccinylase | H2O + N-Succinyl-LL-2,6-diaminoheptanedioate => LL-2,6-Diaminoheptanedioate + Succinate | cytosol | 3.5.1.18 | WP_084648320.1 or WP_084648526.1 | -
DAPE: Diaminopimelate epimerase | LL-2,6-Diaminoheptanedioate <=> Meso-2,6-Diaminoheptanedioate | cytosol | 5.1.1.7 | WP_036924279.1 | -
DAPDC: Diaminopimelate decarboxylase | Meso-2,6-Diaminoheptanedioate + H+ => CO2 + L-Lysine | cytosol | 4.1.1.20 | WP_027587103.1 | -

Genes: WP_027587706.1, WP_027587544.1, WP_027586559.1, WP_051232853.1, WP_027587103.1, WP_036924279.1, WP_027587167.1, WP_027588128.1, WP_027587104.1, WP_084648334.1, WP_084648320.1, WP_084648526.1, WP_027587268.1, WP_027588121.1, WP_036925730.1, WP_027586886.1